MapMan bin: RNA processing > organelle machinery > plastidial mRNA stabilisation > ribonucleoprotein (CP33b)
Species: Brassica oleracea
Database: MapMan bin assignment (PLAZA 5.0)
Identifier: 16.11.2.4
Parent bin: RNA processing > organelle machinery > plastidial mRNA stabilisation

Genes assigned to this bin (1):
- BolC4t27916H
